Organism: Haloflavibacter putidus. Proteins placed by automatic annotation (unreviewed entries).

Sub-pathway: L-valine from pyruvate
Step 4 of 4: branched-chain-amino-acid transaminase (EC 2.6.1.42). Genes: FKR84_09725 (A0A507ZVW9)
  L-valine + 2-oxoglutarate = 3-methyl-2-oxobutanoate + L-glutamate [RHEA:24813]
  L-leucine + 2-oxoglutarate = 4-methyl-2-oxopentanoate + L-glutamate [RHEA:18321]
  L-isoleucine + 2-oxoglutarate = (S)-3-methyl-2-oxopentanoate + L-glutamate [RHEA:24801]

Pathway: L-valine biosynthesis (amino-acid biosynthesis) in Haloflavibacter putidus.
